A KEGG organism pathway
Organism: Burkholderia multivorans ATCC 17616 (Tohoku) (Prokaryotes > Bacteria > Betaproteobacteria > Burkholderia)
Genes are placed on KEGG's reference pathway by orthology. The organism may not use every step.

Reactions
* Homogentisate => 4-Maleylacetoacetate. Homogentisate + Oxygen <=> 4-Maleylacetoacetate (R02519, EC 1.13.11.5). Catalysed by homogentisate 1,2-dioxygenase: hmgA (BMULJ_00675).
* 4-Maleylacetoacetate <=> 4-Fumarylacetoacetate (R03181, EC 5.2.1.2). Catalysed by maleylacetoacetate isomerase: maiA (BMULJ_04069), maiA (BMULJ_02764).
* 4-Fumarylacetoacetate => Fumarate + Acetoacetate. Acetoacetate + Fumarate <=> 4-Fumarylacetoacetate + H2O (R01364, EC 3.7.1.2). Catalysed by fumarylacetoacetase: fah (BMULJ_00676); fumarylacetoacetate (FAA) hydrolase: BMULJ_02862.
* Acrylamide => Acrylic acid. Acrylic acid + Ammonia <=> Acrylamide + H2O (R05551, EC 3.5.1.4). Catalysed by amidase: amiE (BMULJ_03081), amiE (BMULJ_03430), amiE (BMULJ_04501).
* Phenylacetaldehyde => Phenylacetic acid. Phenylacetaldehyde + NAD+ + H2O <=> Phenylacetic acid + NADH + H+ (R02536, EC 1.2.1.39). Catalysed by phenylacetaldehyde dehydrogenase: BMULJ_04931.
* 2-Phenylacetamide => Phenylacetic acid. 2-Phenylacetamide + H2O <=> Phenylacetic acid + Ammonia (R02540, EC 3.5.1.4). Catalysed by amidase: amiE.
* Phenylacetonitrile => Phenylacetic acid. Phenylacetonitrile + 2 H2O <=> Phenylacetic acid + Ammonia (R07855, EC 3.5.5.1). Catalysed by nitrilase: BMULJ_00558.

The pathway described above: Styrene degradation - Burkholderia multivorans ATCC 17616 (Tohoku)
KEGG pathway bmj00643
Class: Metabolism > Xenobiotics biodegradation and metabolism
